# Arginine and proline metabolism - Methanobacterium paludis
KEGG pathway mew00330
Organism: Methanobacterium paludis (Prokaryotes > Archaea > Methanobacteriota > Methanobacterium)
Genes are placed on KEGG's reference pathway by orthology. The organism may not use every step.
Class: Metabolism > Amino acid metabolism

[Polyamine biosynthesis, arginine => agmatine => putrescine => spermidine (module M00133, partly present)]
1. L-Arginine => Agmatine. L-Arginine <=> Agmatine + CO2 (R00566, EC 4.1.1.19). Catalysed by arginine decarboxylase: MSWAN_0313.
2. Agmatine => Putrescine. Agmatine + H2O <=> Putrescine + Urea (R01157, EC 3.5.3.11). Catalysed by agmatinase: MSWAN_0311.
3. New starting compound: S-Adenosyl-L-methionine => S-Adenosylmethioninamine. Reaction R00178. No gene is listed for this step.
4. S-Adenosylmethioninamine + Putrescine => Spermidine. Reaction R01920. No gene is listed for this step.

[Further reactions]
- Creatinine => N-Methylhydantoin. Creatinine + H2O <=> N-Methylhydantoin + Ammonia (R02922, EC 3.5.4.21). Catalysed by cytosine/creatinine deaminase: MSWAN_2019.
- L-erythro-4-Hydroxyglutamate => (4R)-4-Hydroxy-2-oxoglutarate. L-erythro-4-Hydroxyglutamate + 2-Oxoglutarate <=> (4R)-4-Hydroxy-2-oxoglutarate + L-Glutamate (R05052, EC 2.6.1.1). Catalysed by aspartate aminotransferase: MSWAN_1534, MSWAN_1773.

[Other genes on the map]
- MSWAN_0310: Conserved hypothetical protein CHP00300 [K28013; EC 4.3.1.12]
